Fructose and mannose metabolism - Companilactobacillus pabuli
KEGG pathway cpab00051
Organism: Companilactobacillus pabuli (Prokaryotes > Bacteria > Bacilli > Companilactobacillus)
Projected from a reference pathway through KEGG orthologs, so not all of it need apply to this organism.
Class: Metabolism > Carbohydrate metabolism

[Reactions]
- D-Fructose 6-phosphate <=> D-Mannose 6-phosphate. D-Mannose 6-phosphate <=> D-Fructose 6-phosphate (R00772, EC 5.3.1.8). Catalysed by mannose-6-phosphate isomerase: manA (G6534_07705).
- D-Fructose => D-Fructose 6-phosphate. ATP + D-Fructose <=> ADP + D-Fructose 6-phosphate (R00760, EC 2.7.1.4). Catalysed by fructokinase: G6534_10350.
- D-Fructose 6-phosphate => D-Fructose 1,6-bisphosphate. ATP + D-Fructose 6-phosphate <=> ADP + D-Fructose 1,6-bisphosphate (R00756, EC 2.7.1.11). Catalysed by 6-phosphofructokinase 1: pfkA (G6534_04595).
- D-Fructose 1,6-bisphosphate => D-Fructose 6-phosphate. D-Fructose 1,6-bisphosphate + H2O <=> D-Fructose 6-phosphate + Orthophosphate (R00762, EC 3.1.3.11). Catalysed by fructose-1,6-bisphosphatase III: G6534_05835, G6534_09670.
- D-Fructose 1,6-bisphosphate <=> D-Glyceraldehyde 3-phosphate. D-Fructose 1,6-bisphosphate <=> Glycerone phosphate + D-Glyceraldehyde 3-phosphate (R01068, EC 4.1.2.13). Catalysed by fructose-bisphosphate aldolase, class II: fba (G6534_01645).
- D-Glyceraldehyde 3-phosphate <=> Glycerone phosphate (R01015, EC 5.3.1.1). Catalysed by triosephosphate isomerase (TIM): G6534_02490.
- D-Fructose 1-phosphate <=> Glycerone phosphate + D-Glyceraldehyde (R02568, EC 4.1.2.13). Catalysed by fructose-bisphosphate aldolase, class II: fba.
- D-Fructose 1-phosphate => D-Fructose 1,6-bisphosphate. ATP + D-Fructose 1-phosphate <=> ADP + D-Fructose 1,6-bisphosphate (R13203, EC 2.7.1.56). Catalysed by 1-phosphofructokinase: pfkB (G6534_04540).
- D-Fructose => D-Fructose 1-phosphate. Protein N(pi)-phospho-L-histidine + D-Fructose <=> Protein histidine + D-Fructose 1-phosphate (R03232, EC 2.7.1.202). Catalysed by fructose PTS system EIIBC or EIIC component: G6534_04535.
- D-Mannose => D-Mannose 6-phosphate. Protein N(pi)-phospho-L-histidine + D-Mannose <=> Protein histidine + D-Mannose 6-phosphate (R02630, EC 2.7.1.191). Catalysed by mannose PTS system EIIA component: G6534_09355, G6534_10145; mannose PTS system EIIAB component: manX (G6534_08025), agaB (G6534_10115); mannose PTS system EIIC component: G6534_08020, G6534_09365, G6534_10055, G6534_10090; mannose PTS system EIID component: G6534_08015, G6534_09360, G6534_10050, G6534_10085.
